XMP biosynthesis via de novo pathway in Gluconacetobacter johannae

Class: Purine metabolism. Proteins placed by automatic annotation (unreviewed entries).

Sub-pathway: XMP from IMP
Step 1 of 1: IMP dehydrogenase (EC 1.1.1.205). Genes: guaB (HLH21_07180, A0A7W4J6W5)
  IMP + NAD(+) + H2O = XMP + NADH + H(+) [RHEA:11708]
